CDP-diacylglycerol biosynthesis in Saccharomonospora marina XMU15

Class: Phospholipid metabolism. Proteins placed by automatic annotation (unreviewed entries).

Sub-pathway: CDP-diacylglycerol from sn-glycerol 3-phosphate
Step 3 of 3: phosphatidate cytidylyltransferase (EC 2.7.7.41). Genes: SacmaDRAFT_1380 (H5WZJ7)
  a 1,2-diacyl-sn-glycero-3-phosphate + CTP + H(+) = a CDP-1,2-diacyl-sn-glycerol + diphosphate [RHEA:16229]
